# RNA processing > organelle machinery > RNA modification > C-to-U RNA editing > PPR-type RNA editing factor activities > RNA editing factor (MEF37)

Organism: Lonicera japonica
Source: MapMan bin assignment (PLAZA 5.0)

Genes assigned to this bin (4):
Lj4P469T14 Lj6C711T5 Lj3P840T96 Lj5C276G4

Identifier: 16.11.3.3.4.21
Parent bin: RNA processing > organelle machinery > RNA modification > C-to-U RNA editing > PPR-type RNA editing factor activities
